A KEGG organism pathway
Organism: Candidatus Hydrogenisulfobacillus filiaventi (Prokaryotes > Bacteria > Clostridia > Hydrogenisulfobacillus)
The steps and any description are KEGG's general ones. This genome's genes are matched to them by orthology.

Reactions
* D-Ribose 5-phosphate + D-Glyceraldehyde 3-phosphate + L-Glutamine => Pyridoxal phosphate. D-Ribose 5-phosphate + D-Glyceraldehyde 3-phosphate + L-Glutamine <=> Pyridoxal phosphate + L-Glutamate + 3 H2O + Orthophosphate (R10089, EC 4.3.3.6). Catalysed by pyridoxal 5'-phosphate synthase pdxS subunit: pdxS (R50_0009); pyridoxal 5'-phosphate synthase pdxT subunit: pdxT (R50_0010).
* O-Phospho-4-hydroxy-L-threonine => 4-Hydroxy-L-threonine. O-Phospho-4-hydroxy-L-threonine + H2O <=> 4-Hydroxy-L-threonine + Orthophosphate (R05086, EC 4.2.3.1). Catalysed by threonine synthase: thrC (R50_1353).

This pathway is Vitamin B6 metabolism - Candidatus Hydrogenisulfobacillus filiaventi.
KEGG pathway hfv00750
Class: Metabolism > Metabolism of cofactors and vitamins

Modules complete in this genome
* Pyridoxal phosphate biosynthesis, R5P + glyceraldehyde-3P + glutamine => pyridoxal-P (M00916)
